Pyridoxal 5'-phosphate salvage in Bipolaris victoriae FI3

Class: Cofactor metabolism. Proteins placed by automatic annotation (unreviewed entries).

Sub-pathway: pyridoxal 5'-phosphate from pyridoxine 5'-phosphate
Step 1 of 1: pyridoxal 5'-phosphate synthase (EC 1.4.3.5). Genes: COCVIDRAFT_98719 (W7EK71)
  pyridoxine 5'-phosphate + O2 = pyridoxal 5'-phosphate + H2O2 [RHEA:15149]
  pyridoxamine 5'-phosphate + O2 + H2O = pyridoxal 5'-phosphate + H2O2 + NH4(+) [RHEA:15817]
